A KEGG organism pathway
Organism: Polynucleobacter arcticus (Prokaryotes > Bacteria > Betaproteobacteria > Polynucleobacter)
Derived from the reference map by orthology, which does not show that the pathway is active here.

[Reactions]
  L-Glutamate <=> Ammonia. L-Glutamate + NADP+ + H2O <=> 2-Oxoglutarate + Ammonia + NADPH + H+ (R00248, EC 1.4.1.13). Catalysed by glutamate synthase (NADPH) large chain: DN92_00475; glutamate synthase (NADPH) small chain: gltD (DN92_00480).
  L-Glutamine => L-Glutamate. 2 L-Glutamate + NADP+ <=> L-Glutamine + 2-Oxoglutarate + NADPH + H+ (R00114, EC 1.4.1.13). Catalysed by glutamate synthase (NADPH) large chain: DN92_00475; glutamate synthase (NADPH) small chain: gltD.
  CO2 => HCO3-. HCO3- + H+ <=> CO2 + H2O (R10092, EC 4.2.1.1). Catalysed by carbonic anhydrase: DN92_10350; carbonic anhydrase: DN92_09440.
  HCO3- + Cyanate => Carbamate. Cyanate + H+ + HCO3- <=> CO2 + Carbamate (R03546, EC 4.2.1.104). Catalysed by cyanate lyase: cynS (DN92_03285).

[Other genes on the map]
  DN92_03300: nitrate ABC transporter substrate-binding protein [K15576]
  ntrB (DN92_03295): nitrate ABC transporter, permease protein [K15577]
  DN92_03290: nitrate/sulfonate/bicarbonate ABC transporter ATP-binding protein [K15578; EC 7.3.2.4]

The pathway described above: Nitrogen metabolism - Polynucleobacter arcticus
KEGG pathway pard00910
Class: Metabolism > Energy metabolism
